Cxcl12
Organism: Rattus norvegicus (translated from human by orthology)
Evidence: text mining, prediction, high-throughput screens or automatic expansion of pathway diagrams; not curated as such by hand
Identifier: Q80YV8

Text-mined or predicted regulation:
A0A8J8XG14 induces transcription of Cxcl12 [ExTRI; PMID 16568088, 17532557]
A6JNM5 induces transcription of Cxcl12 [ExTRI; PMID 16568088, 17532557]
Egr1 induces transcription of Cxcl12 [ExTRI, PAZAR, DoRothEA confidence D; PMID 15816868]
Fos (Protein c-Fos) induces transcription of Cxcl12 [ExTRI; PMID 17550983]
Litaf (Lipopolysaccharide-induced tumor necrosis factor-alpha factor homolog) induces transcription of Cxcl12 [GEREDB; PMID 12914755]
Myc (Myc proto-oncogene protein) induces transcription of Cxcl12 [ExTRI; PMID 16469439]
Transcription factors without a cited paper, each regulates transcription of Cxcl12: A0A8I5ZMQ8, Foxa1, Foxp1, Gata2, Gata3, Hnf4a, Tfap2c [PAZAR, DoRothEA confidence D]; Prdm14 [PAZAR, ReMap, DoRothEA confidence B]